Organism: Heterobasidion irregulare TC 32-1. Proteins placed by automatic annotation (unreviewed entries).

Sub-pathway: nicotinate D-ribonucleotide from nicotinate
Step 1 of 1: nicotinate phosphoribosyltransferase (EC 6.3.4.21). Genes: HETIRDRAFT_416954 (W4KB25)
  5-phospho-alpha-D-ribose 1-diphosphate + nicotinate + ATP + H2O = nicotinate beta-D-ribonucleotide + ADP + phosphate + diphosphate [RHEA:36163]

Sub-pathway: quinolinate from L-kynurenine
Step 1 of 3: kynurenine 3-monooxygenase (EC 1.14.13.9). Genes: BNA4 (HETIRDRAFT_424904, W4KIV8)
  L-kynurenine + NADPH + O2 + H(+) = 3-hydroxy-L-kynurenine + NADP(+) + H2O [RHEA:20545]
Step 2 of 3: kynureninase (EC 3.7.1.3). Genes: BNA5 (HETIRDRAFT_43087, W4KIW7)
  3-hydroxy-L-kynurenine + H2O = 3-hydroxyanthranilate + L-alanine + H(+) [RHEA:25143]
  L-kynurenine + H2O = anthranilate + L-alanine + H(+) [RHEA:16813]
Step 3 of 3: 3-hydroxyanthranilate 3,4-dioxygenase (EC 1.13.11.6). Genes: BNA1 (HETIRDRAFT_330547, W4JPD4)
  3-hydroxyanthranilate + O2 = (2Z,4Z)-2-amino-3-carboxymuconate 6-semialdehyde [RHEA:17953]

Sub-pathway: nicotinate D-ribonucleotide from quinolinate
Step 1 of 1: nicotinate-nucleotide diphosphorylase (carboxylating) (EC 2.4.2.19). Genes: HETIRDRAFT_443928 (W4KD73)
  nicotinate beta-D-ribonucleotide + CO2 + diphosphate = quinolinate + 5-phospho-alpha-D-ribose 1-diphosphate + 2 H(+) [RHEA:12733]

Sub-pathway: deamido-NAD(+) from nicotinate D-ribonucleotide
Step 1 of 1: nicotinate-nucleotide adenylyltransferase (EC 2.7.7.18); nicotinamide-nucleotide adenylyltransferase (EC 2.7.7.1). Genes: HETIRDRAFT_241070 (W4JMS8)
  nicotinate beta-D-ribonucleotide + ATP + H(+) = deamido-NAD(+) + diphosphate [RHEA:22860]
  beta-nicotinamide D-ribonucleotide + ATP + H(+) = diphosphate + NAD(+) [RHEA:21360]

Sub-pathway: NAD(+) from deamido-NAD(+) (L-Gln route)
Step 1 of 1: NAD(+) synthase (glutamine-hydrolyzing) (EC 6.3.5.1). Genes: HETIRDRAFT_435405 (W4JZ63)
  deamido-NAD(+) + L-glutamine + ATP + H2O = L-glutamate + AMP + diphosphate + NAD(+) + H(+) [RHEA:24384]

Pathway: NAD(+) biosynthesis (cofactor biosynthesis) in Heterobasidion irregulare TC 32-1.
